Pathway: One carbon pool by folate - Sorghum bicolor (sorghum)
KEGG pathway sbi00670
Organism: Sorghum bicolor (sorghum) (Eukaryotes > Plants > Monocots > Grass family)
Derived from the reference map by orthology, which does not show that the pathway is active here.
Class: Metabolism > Metabolism of cofactors and vitamins

Betaine biosynthesis, choline => betaine (module M00555, complete in this genome):
1. Choline => Betaine aldehyde. Choline + Oxygen + 2 Reduced ferredoxin + 2 H+ <=> Betaine aldehyde + 2 H2O + 2 Oxidized ferredoxin (R07409, EC 1.14.15.7). Catalysed by choline monooxygenase: 8063819.
2. Betaine aldehyde => Betaine. Betaine aldehyde + NAD+ + H2O <=> Betaine + NADH + 2 H+ (R02565, EC 1.2.1.8). Catalysed by betaine-aldehyde dehydrogenase: 8057487, 8075627; aldehyde dehydrogenase family 7 member A1: 8080995. Alternatively: Betaine aldehyde + NADP+ + H2O <=> Betaine + NADPH + 2 H+ (R02566, EC 1.2.1.8). Catalysed by betaine-aldehyde dehydrogenase: 8057487, 8075627; aldehyde dehydrogenase family 7 member A1: 8080995.

Methionine degradation (module M00035, partly present):
1. L-Methionine => S-Adenosyl-L-methionine. Orthophosphate + Diphosphate + S-Adenosyl-L-methionine <=> ATP + L-Methionine + H2O (R00177, EC 2.5.1.6). Catalysed by S-adenosylmethionine synthetase: 110433826, 8060304, 8071284.
2. S-Adenosyl-L-methionine => S-Adenosyl-L-homocysteine. S-Adenosyl-L-methionine + DNA cytosine <=> S-Adenosyl-L-homocysteine + 5-Methylcytosine in DNA (R04858, EC 2.1.1.37). Catalysed by DNA (cytosine-5)-methyltransferase 1: 8055427, 8058269, 8060753, 8061163, 8063966; DNA (cytosine-5)-methyltransferase 3: 8069497.
3. S-Adenosyl-L-homocysteine => L-Homocysteine. S-Adenosyl-L-homocysteine + H2O <=> Adenosine + L-Homocysteine (R00192, EC 3.13.2.1). Catalysed by adenosylhomocysteinase: 110435716.
4. L-Serine + L-Homocysteine => L-Cystathionine. Reaction R01290. No gene is listed for this step.

C1-unit interconversion, prokaryotes (module M00140, partly present):
1. Tetrahydrofolate <=> 5,10-Methylenetetrahydrofolate. 5,10-Methylenetetrahydrofolate + Glycine + H2O <=> Tetrahydrofolate + L-Serine (R00945, EC 2.1.2.1). Catalysed by glycine hydroxymethyltransferase: 110437606, 8063116, 8069699, 8075758.
2. 5,10-Methylenetetrahydrofolate <=> 5,10-Methenyltetrahydrofolate. Reaction R01220. No gene is listed for this step.
3. 5,10-Methenyltetrahydrofolate <=> 10-Formyltetrahydrofolate. Reaction R01655. No gene is listed for this step.
4. 10-Formyltetrahydrofolate <=> Tetrahydrofolate. Tetrahydrofolate + Formate + ATP <=> ADP + Orthophosphate + 10-Formyltetrahydrofolate (R00943, EC 6.3.4.3). Catalysed by formate--tetrahydrofolate ligase: 8081018.

Further reactions:
  Tetrahydrofolate <=> 5,10-Methylenetetrahydrofolate. [Protein]-S8-aminomethyldihydrolipoyllysine + Tetrahydrofolate <=> Dihydrolipoylprotein + 5,10-Methylenetetrahydrofolate + Ammonia (R04125, EC 2.1.2.10). Catalysed by glycine cleavage system T protein (aminomethyltransferase): 8066805.
  5,10-Methylenetetrahydrofolate <=> Dihydrofolate. dUMP + 5,10-Methylenetetrahydrofolate <=> Dihydrofolate + dTMP (R02101, EC 2.1.1.45). Catalysed by dihydrofolate reductase / thymidylate synthase: 8068714.
  Dihydrofolate <=> Tetrahydrofolate. Tetrahydrofolate + NAD+ <=> Dihydrofolate + NADH + H+ (R00936, EC 1.5.1.3). Catalysed by dihydrofolate reductase / thymidylate synthase: 8068714.
  Dihydrofolate <=> Tetrahydrofolate. Tetrahydrofolate + NADP+ <=> Dihydrofolate + NADPH + H+ (R00939, EC 1.5.1.3). Catalysed by dihydrofolate reductase / thymidylate synthase: 8068714.
  5,10-Methylenetetrahydrofolate => 5-Methyltetrahydrofolate. 5-Methyltetrahydrofolate + NAD+ <=> 5,10-Methylenetetrahydrofolate + NADH + H+ (R07168, EC 1.5.1.54). Catalysed by methylenetetrahydrofolate reductase (NADH): 8057390.
  5,10-Methenyltetrahydrofolate => Folinic acid. Folinic acid <=> 5,10-Methenyltetrahydrofolate + H2O (R02300, EC 2.1.2.10). Catalysed by glycine cleavage system T protein (aminomethyltransferase): 8066805.
  Folinic acid => 5,10-Methenyltetrahydrofolate. ATP + Folinic acid + H+ <=> ADP + Orthophosphate + 5,10-Methenyltetrahydrofolate (R02301, EC 6.3.3.2). Catalysed by 5-formyltetrahydrofolate cyclo-ligase: 8058353, 8079866.
  5,10-Methenyltetrahydrofolate => Tetrahydrofolate. 5'-Phosphoribosylglycinamide + 5,10-Methenyltetrahydrofolate + H2O <=> 5'-Phosphoribosyl-N-formylglycinamide + Tetrahydrofolate (R04326, EC 2.1.2.2). Catalysed by phosphoribosylglycinamide formyltransferase: 8080300.
  10-Formyltetrahydrofolate => Tetrahydrofolate. 10-Formyltetrahydrofolate + H2O <=> Formate + Tetrahydrofolate (R00944, EC 3.5.1.10). Catalysed by formyltetrahydrofolate deformylase: 8081560.
  10-Formyltetrahydrofolate <=> Tetrahydrofolate. 10-Formyltetrahydrofolate + 5'-Phosphoribosylglycinamide <=> Tetrahydrofolate + 5'-Phosphoribosyl-N-formylglycinamide (R04325, EC 2.1.2.2). Catalysed by phosphoribosylglycinamide formyltransferase: 8080300.
  10-Formyltetrahydrofolate <=> Tetrahydrofolate. 10-Formyltetrahydrofolate + 1-(5'-Phosphoribosyl)-5-amino-4-imidazolecarboxamide <=> Tetrahydrofolate + 1-(5'-Phosphoribosyl)-5-formamido-4-imidazolecarboxamide (R04560, EC 2.1.2.3). Catalysed by phosphoribosylaminoimidazolecarboxamide formyltransferase / IMP cyclohydrolase: 8071173, 8072340.
  L-Homocysteine => L-Methionine. S-Methyl-L-methionine + L-Homocysteine <=> 2 L-Methionine (R11063, EC 2.1.1.10). Catalysed by homocysteine S-methyltransferase: 8056874, 8070125, 8072141.
  Folate => Tetrahydrofolate. Tetrahydrofolate + 2 NAD+ <=> Folate + 2 NADH + 2 H+ (R00937, EC 1.5.1.3). Catalysed by dihydrofolate reductase / thymidylate synthase: 8068714.
  Folate => Tetrahydrofolate. Tetrahydrofolate + 2 NADP+ <=> Folate + 2 NADPH + 2 H+ (R00940, EC 1.5.1.3). Catalysed by dihydrofolate reductase / thymidylate synthase: 8068714.
  Folate <=> Dihydrofolate. Dihydrofolate + NAD+ <=> Folate + NADH + H+ (R02235, EC 1.5.1.3). Catalysed by dihydrofolate reductase / thymidylate synthase: 8068714.
  Folate <=> Dihydrofolate. Dihydrofolate + NADP+ <=> Folate + NADPH + H+ (R02236, EC 1.5.1.3). Catalysed by dihydrofolate reductase / thymidylate synthase: 8068714.

Other genes on the map:
  8066987: glycine dehydrogenase (decarboxylating), mitochondrial [K00281; EC 1.4.4.2]
  110433993: dihydrolipoyl dehydrogenase 1, chloroplastic-like isoform X1 [K00382; EC 1.8.1.4]
  8071187: dihydrolipoyl dehydrogenase 1, chloroplastic [K00382; EC 1.8.1.4]
  8071199: dihydrolipoyl dehydrogenase, mitochondrial [K00382; EC 1.8.1.4]
  8086307: dihydrolipoyl dehydrogenase 1, mitochondrial [K00382; EC 1.8.1.4]
  8054115: glycine cleavage system H protein, mitochondrial [K02437]
  8077176: glycine cleavage system H protein 2, mitochondrial [K02437]

Modules complete in this genome:
  Tetrahydrofolate biosynthesis, GTP => THF (M00126)
  Betaine biosynthesis, choline => betaine (M00555)
  Glycine cleavage system (M00621)
